A KEGG organism pathway
Organism: Lynx rufus (bobcat) (Eukaryotes > Animals > Mammals > Carnivora)
Genes are placed on KEGG's reference pathway by orthology. The organism may not use every step.

Reaction sequence 1
(1) Palmitoyl-CoA => trans-Hexadec-2-enoyl-CoA. Palmitoyl-CoA + FAD <=> trans-Hexadec-2-enoyl-CoA + FADH2 (R01279, EC 1.3.3.6, 1.3.8.7, 1.3.8.8, 1.3.8.9). Catalysed by acyl-CoA oxidase: ACOX1 (124513399), ACOX3 (124522636); acyl-CoA dehydrogenase: ACADM (124515345); long-chain-acyl-CoA dehydrogenase: ACADL (124516363); very long chain acyl-CoA dehydrogenase: ACADVL (124519482).
(2) trans-Hexadec-2-enoyl-CoA <=> (S)-3-Hydroxyhexadecanoyl-CoA. (S)-3-Hydroxyhexadecanoyl-CoA <=> trans-Hexadec-2-enoyl-CoA + H2O (R04738, EC 4.2.1.17). Catalysed by enoyl-CoA hydratase: ECHS1 (124507259); enoyl-CoA hydratase / 3-hydroxyacyl-CoA dehydrogenase / 3,2-trans-enoyl-CoA isomerase: EHHADH (124526811); enoyl-CoA hydratase / long-chain 3-hydroxyacyl-CoA dehydrogenase: HADHA (124503524).
(3) (S)-3-Hydroxyhexadecanoyl-CoA <=> 3-Oxopalmitoyl-CoA. (S)-3-Hydroxyhexadecanoyl-CoA + NAD+ <=> 3-Oxopalmitoyl-CoA + NADH + H+ (R04737, EC 1.1.1.211, 1.1.1.35). Catalysed by 3-hydroxyacyl-CoA dehydrogenase: HADH (124520906); enoyl-CoA hydratase / 3-hydroxyacyl-CoA dehydrogenase / 3,2-trans-enoyl-CoA isomerase: EHHADH; enoyl-CoA hydratase / long-chain 3-hydroxyacyl-CoA dehydrogenase: HADHA.
(4) 3-Oxopalmitoyl-CoA <=> Tetradecanoyl-CoA + Acetyl-CoA. Tetradecanoyl-CoA + Acetyl-CoA <=> CoA + 3-Oxopalmitoyl-CoA (R03991, EC 2.3.1.16). Catalysed by acetyl-CoA acyltransferase 2: ACAA2 (124517051); acetyl-CoA acyltransferase: HADHB (124503760), 124509609; acetyl-CoA acyltransferase 1: ACAA1 (124526005).
(5) Tetradecanoyl-CoA => trans-Tetradec-2-enoyl-CoA. Tetradecanoyl-CoA + FAD <=> trans-Tetradec-2-enoyl-CoA + FADH2 (R03990, EC 1.3.3.6, 1.3.8.7, 1.3.8.8, 1.3.8.9). Catalysed by acyl-CoA oxidase: ACOX1, ACOX3; acyl-CoA dehydrogenase: ACADM; long-chain-acyl-CoA dehydrogenase: ACADL; very long chain acyl-CoA dehydrogenase: ACADVL.
(6) trans-Tetradec-2-enoyl-CoA <=> (S)-3-Hydroxytetradecanoyl-CoA. (S)-3-Hydroxytetradecanoyl-CoA <=> trans-Tetradec-2-enoyl-CoA + H2O (R04740, EC 4.2.1.17). Catalysed by enoyl-CoA hydratase: ECHS1; enoyl-CoA hydratase / 3-hydroxyacyl-CoA dehydrogenase / 3,2-trans-enoyl-CoA isomerase: EHHADH; enoyl-CoA hydratase / long-chain 3-hydroxyacyl-CoA dehydrogenase: HADHA.
(7) (S)-3-Hydroxytetradecanoyl-CoA <=> 3-Oxotetradecanoyl-CoA. (S)-3-Hydroxytetradecanoyl-CoA + NAD+ <=> 3-Oxotetradecanoyl-CoA + NADH (R04739, EC 1.1.1.211, 1.1.1.35). Catalysed by 3-hydroxyacyl-CoA dehydrogenase: HADH; enoyl-CoA hydratase / 3-hydroxyacyl-CoA dehydrogenase / 3,2-trans-enoyl-CoA isomerase: EHHADH; enoyl-CoA hydratase / long-chain 3-hydroxyacyl-CoA dehydrogenase: HADHA.
(8) 3-Oxotetradecanoyl-CoA <=> Lauroyl-CoA + Acetyl-CoA. Lauroyl-CoA + Acetyl-CoA <=> CoA + 3-Oxotetradecanoyl-CoA (R03858, EC 2.3.1.16). Catalysed by acetyl-CoA acyltransferase 2: ACAA2; acetyl-CoA acyltransferase: HADHB, 124509609; acetyl-CoA acyltransferase 1: ACAA1.
(9) Lauroyl-CoA => 2-trans-Dodecenoyl-CoA. Lauroyl-CoA + FAD <=> 2-trans-Dodecenoyl-CoA + FADH2 (R03857, EC 1.3.3.6, 1.3.8.7, 1.3.8.8). Catalysed by acyl-CoA oxidase: ACOX1, ACOX3; acyl-CoA dehydrogenase: ACADM; long-chain-acyl-CoA dehydrogenase: ACADL.
(10) 2-trans-Dodecenoyl-CoA <=> (S)-3-Hydroxydodecanoyl-CoA. (S)-3-Hydroxydodecanoyl-CoA <=> 2-trans-Dodecenoyl-CoA + H2O (R04170, EC 4.2.1.17). Catalysed by enoyl-CoA hydratase: ECHS1; enoyl-CoA hydratase / 3-hydroxyacyl-CoA dehydrogenase / 3,2-trans-enoyl-CoA isomerase: EHHADH; enoyl-CoA hydratase / long-chain 3-hydroxyacyl-CoA dehydrogenase: HADHA.
(11) (S)-3-Hydroxydodecanoyl-CoA <=> 3-Oxododecanoyl-CoA. (S)-3-Hydroxydodecanoyl-CoA + NAD+ <=> 3-Oxododecanoyl-CoA + NADH + H+ (R04741, EC 1.1.1.211, 1.1.1.35). Catalysed by 3-hydroxyacyl-CoA dehydrogenase: HADH; enoyl-CoA hydratase / 3-hydroxyacyl-CoA dehydrogenase / 3,2-trans-enoyl-CoA isomerase: EHHADH; enoyl-CoA hydratase / long-chain 3-hydroxyacyl-CoA dehydrogenase: HADHA.
(12) 3-Oxododecanoyl-CoA <=> Decanoyl-CoA + Acetyl-CoA. Decanoyl-CoA + Acetyl-CoA <=> CoA + 3-Oxododecanoyl-CoA (R04742, EC 2.3.1.16). Catalysed by acetyl-CoA acyltransferase 2: ACAA2; acetyl-CoA acyltransferase: HADHB, 124509609; acetyl-CoA acyltransferase 1: ACAA1.
(13) Decanoyl-CoA => trans-Dec-2-enoyl-CoA. Decanoyl-CoA + FAD <=> trans-Dec-2-enoyl-CoA + FADH2 (R04754, EC 1.3.3.6, 1.3.8.7, 1.3.8.8). Catalysed by acyl-CoA oxidase: ACOX1, ACOX3; acyl-CoA dehydrogenase: ACADM; long-chain-acyl-CoA dehydrogenase: ACADL.
(14) trans-Dec-2-enoyl-CoA <=> (S)-Hydroxydecanoyl-CoA. (S)-Hydroxydecanoyl-CoA <=> trans-Dec-2-enoyl-CoA + H2O (R04744, EC 4.2.1.17). Catalysed by enoyl-CoA hydratase: ECHS1; enoyl-CoA hydratase / 3-hydroxyacyl-CoA dehydrogenase / 3,2-trans-enoyl-CoA isomerase: EHHADH; enoyl-CoA hydratase / long-chain 3-hydroxyacyl-CoA dehydrogenase: HADHA.
(15) (S)-Hydroxydecanoyl-CoA <=> 3-Oxodecanoyl-CoA. (S)-Hydroxydecanoyl-CoA + NAD+ <=> 3-Oxodecanoyl-CoA + NADH + H+ (R04743, EC 1.1.1.211, 1.1.1.35). Catalysed by 3-hydroxyacyl-CoA dehydrogenase: HADH; enoyl-CoA hydratase / 3-hydroxyacyl-CoA dehydrogenase / 3,2-trans-enoyl-CoA isomerase: EHHADH; enoyl-CoA hydratase / long-chain 3-hydroxyacyl-CoA dehydrogenase: HADHA.
(16) 3-Oxodecanoyl-CoA <=> Octanoyl-CoA + Acetyl-CoA. Octanoyl-CoA + Acetyl-CoA <=> CoA + 3-Oxodecanoyl-CoA (R03778, EC 2.3.1.16). Catalysed by acetyl-CoA acyltransferase 2: ACAA2; acetyl-CoA acyltransferase: HADHB, 124509609; acetyl-CoA acyltransferase 1: ACAA1.
(17) Octanoyl-CoA => trans-Oct-2-enoyl-CoA. Octanoyl-CoA + FAD <=> trans-Oct-2-enoyl-CoA + FADH2 (R03777, EC 1.3.3.6, 1.3.8.7, 1.3.8.8). Catalysed by acyl-CoA oxidase: ACOX1, ACOX3; acyl-CoA dehydrogenase: ACADM; long-chain-acyl-CoA dehydrogenase: ACADL.
(18) trans-Oct-2-enoyl-CoA <=> (S)-3-Hydroxyoctanoyl-CoA. (S)-3-Hydroxyoctanoyl-CoA <=> trans-Oct-2-enoyl-CoA + H2O (R04746, EC 4.2.1.17). Catalysed by enoyl-CoA hydratase: ECHS1; enoyl-CoA hydratase / 3-hydroxyacyl-CoA dehydrogenase / 3,2-trans-enoyl-CoA isomerase: EHHADH; enoyl-CoA hydratase / long-chain 3-hydroxyacyl-CoA dehydrogenase: HADHA.
(19) (S)-3-Hydroxyoctanoyl-CoA <=> 3-Oxooctanoyl-CoA. (S)-3-Hydroxyoctanoyl-CoA + NAD+ <=> 3-Oxooctanoyl-CoA + NADH + H+ (R04745, EC 1.1.1.211, 1.1.1.35). Catalysed by 3-hydroxyacyl-CoA dehydrogenase: HADH; enoyl-CoA hydratase / 3-hydroxyacyl-CoA dehydrogenase / 3,2-trans-enoyl-CoA isomerase: EHHADH; enoyl-CoA hydratase / long-chain 3-hydroxyacyl-CoA dehydrogenase: HADHA.
(20) 3-Oxooctanoyl-CoA <=> Hexanoyl-CoA + Acetyl-CoA. Hexanoyl-CoA + Acetyl-CoA <=> CoA + 3-Oxooctanoyl-CoA (R04747, EC 2.3.1.16). Catalysed by acetyl-CoA acyltransferase 2: ACAA2; acetyl-CoA acyltransferase: HADHB, 124509609; acetyl-CoA acyltransferase 1: ACAA1.
(21) Hexanoyl-CoA => trans-Hex-2-enoyl-CoA. Hexanoyl-CoA + FAD <=> trans-Hex-2-enoyl-CoA + FADH2 (R04751, EC 1.3.3.6, 1.3.8.1, 1.3.8.5, 1.3.8.7, 1.3.8.8). Catalysed by acyl-CoA oxidase: ACOX1, ACOX3; butyryl-CoA dehydrogenase: ACADS (124518395); acyl-CoA dehydrogenase: ACADM; long-chain-acyl-CoA dehydrogenase: ACADL; short-chain 2-methylacyl-CoA dehydrogenase: ACADSB (124507203).
(22) trans-Hex-2-enoyl-CoA <=> (S)-Hydroxyhexanoyl-CoA. (S)-Hydroxyhexanoyl-CoA <=> trans-Hex-2-enoyl-CoA + H2O (R04749, EC 4.2.1.17). Catalysed by enoyl-CoA hydratase: ECHS1; enoyl-CoA hydratase / 3-hydroxyacyl-CoA dehydrogenase / 3,2-trans-enoyl-CoA isomerase: EHHADH; enoyl-CoA hydratase / long-chain 3-hydroxyacyl-CoA dehydrogenase: HADHA.
(23) (S)-Hydroxyhexanoyl-CoA <=> 3-Oxohexanoyl-CoA. (S)-Hydroxyhexanoyl-CoA + NAD+ <=> 3-Oxohexanoyl-CoA + NADH + H+ (R04748, EC 1.1.1.211, 1.1.1.35). Catalysed by 3-hydroxyacyl-CoA dehydrogenase: HADH; enoyl-CoA hydratase / 3-hydroxyacyl-CoA dehydrogenase / 3,2-trans-enoyl-CoA isomerase: EHHADH; enoyl-CoA hydratase / long-chain 3-hydroxyacyl-CoA dehydrogenase: HADHA.
(24) 3-Oxohexanoyl-CoA <=> Butanoyl-CoA + Acetyl-CoA. Acetyl-CoA + Butanoyl-CoA <=> CoA + 3-Oxohexanoyl-CoA (R01177, EC 2.3.1.16, 2.3.1.9). Catalysed by acetyl-CoA C-acetyltransferase: ACAT1 (124505418), ACAT2 (124528543); acetyl-CoA acyltransferase 2: ACAA2; acetyl-CoA acyltransferase: HADHB, 124509609; acetyl-CoA acyltransferase 1: ACAA1.
(25) Butanoyl-CoA => Crotonoyl-CoA. Butanoyl-CoA + FAD <=> FADH2 + Crotonoyl-CoA (R01175, EC 1.3.3.6, 1.3.8.1, 1.3.8.7). Catalysed by acyl-CoA oxidase: ACOX1, ACOX3; butyryl-CoA dehydrogenase: ACADS; acyl-CoA dehydrogenase: ACADM; short-chain 2-methylacyl-CoA dehydrogenase: ACADSB.
(26) Crotonoyl-CoA <=> (S)-3-Hydroxybutanoyl-CoA. (S)-3-Hydroxybutanoyl-CoA <=> Crotonoyl-CoA + H2O (R03026, EC 4.2.1.17). Catalysed by enoyl-CoA hydratase: ECHS1; enoyl-CoA hydratase / 3-hydroxyacyl-CoA dehydrogenase / 3,2-trans-enoyl-CoA isomerase: EHHADH; enoyl-CoA hydratase / long-chain 3-hydroxyacyl-CoA dehydrogenase: HADHA.
(27) (S)-3-Hydroxybutanoyl-CoA <=> Acetoacetyl-CoA. (S)-3-Hydroxybutanoyl-CoA + NAD+ <=> Acetoacetyl-CoA + NADH + H+ (R01975, EC 1.1.1.35). Catalysed by 3-hydroxyacyl-CoA dehydrogenase: HADH; enoyl-CoA hydratase / 3-hydroxyacyl-CoA dehydrogenase / 3,2-trans-enoyl-CoA isomerase: EHHADH.
(28) Acetoacetyl-CoA <=> Acetyl-CoA. 2 Acetyl-CoA <=> CoA + Acetoacetyl-CoA (R00238, EC 2.3.1.16, 2.3.1.9). Catalysed by acetyl-CoA C-acetyltransferase: ACAT1, ACAT2; acetyl-CoA acyltransferase 2: ACAA2; acetyl-CoA acyltransferase: HADHB, 124509609; acetyl-CoA acyltransferase 1: ACAA1.

Further reactions
Hexadecanoic acid <=> Palmitoyl-CoA. ATP + Hexadecanoic acid + CoA <=> AMP + Palmitoyl-CoA + Diphosphate (R01280, EC 6.2.1.3). Catalysed by long-chain-fatty-acid---CoA ligase: ACSL5 (124507142), ACSL4 (124513855), ACSL3 (124514704), ACSL1 (124520072), ACSL6 (124523164); long-chain-fatty-acid---CoA ligase: 124522817, 124524445, ACSBG1 (124527859).
L-Palmitoylcarnitine => Palmitoyl-CoA. Palmitoyl-CoA + L-Carnitine <=> CoA + L-Palmitoylcarnitine (R01923, EC 2.3.1.21). Catalysed by carnitine O-palmitoyltransferase 1, liver isoform: CPT1A (124504618); carnitine O-palmitoyltransferase 2: CPT2 (124515655); carnitine O-palmitoyltransferase 1, muscle isoform: CPT1B (124502379); carnitine O-palmitoyltransferase 1, brain isoform: CPT1C (124510897).
Glutaryl-CoA => Crotonoyl-CoA. Glutaryl-CoA + FAD <=> FADH2 + Crotonoyl-CoA + CO2 (R02487, EC 1.3.8.6). Catalysed by glutaryl-CoA dehydrogenase: GCDH (124523714).
cis,cis-3,6-Dodecadienoyl-CoA <=> trans,cis-Lauro-2,6-dienoyl-CoA (R04756, EC 5.3.3.8). Catalysed by enoyl-CoA hydratase / 3-hydroxyacyl-CoA dehydrogenase / 3,2-trans-enoyl-CoA isomerase: EHHADH; Delta3-Delta2-enoyl-CoA isomerase: ECI1 (124525589); Delta3-Delta2-enoyl-CoA isomerase: ECI2 (124528761).
Primary alcohol <=> Aldehyde. Primary alcohol + NAD+ <=> Aldehyde + NADH + H+ (R00623, EC 1.1.1.1). Catalysed by S-(hydroxymethyl)glutathione dehydrogenase / alcohol dehydrogenase: 124520876; alcohol dehydrogenase 1/7: 124520933; alcohol dehydrogenase 4: 124520752.
Aldehyde <=> Fatty acid. Aldehyde + NAD+ + H2O <=> Fatty acid + NADH + H+ (R00631, EC 1.2.1.3). Catalysed by aldehyde dehydrogenase (NAD+): ALDH16A1 (124510915), ALDH2 (124518253), ALDH3A2 (124519553), ALDH1B1 (124526181); aldehyde dehydrogenase family 9 member A1: ALDH9A1 (124509924); aldehyde dehydrogenase family 7 member A1: ALDH7A1 (124515272).
Fatty acid => omega-Hydroxy fatty acid. Fatty acid + Oxygen + [Reduced NADPH---hemoprotein reductase] <=> omega-Hydroxy fatty acid + [Oxidized NADPH---hemoprotein reductase] + H2O (R01348, EC 1.14.14.80). Catalysed by long-chain fatty acid omega-monooxygenase: 124520813; long-chain fatty acid omega-monooxygenase: 124515379, 124515967, 124515969.

Compounds on the reference map, across all species
CoA; Acetyl-CoA; Aldehyde; Butanoyl-CoA; Palmitoyl-CoA; Fatty acid; Primary alcohol; Acyl-carrier protein; Hexadecanoic acid; Acetoacetyl-CoA; Reduced rubredoxin; Oxidized rubredoxin; Glutarate; Hexadecanal; Glutaryl-CoA; Long-chain fatty acid; 1-Hexadecanol; Crotonoyl-CoA; (S)-3-Hydroxybutanoyl-CoA; Alkane; Lauroyl-CoA; Octanoyl-CoA; Tetradecanoyl-CoA; L-Palmitoylcarnitine; 2-trans-Dodecenoyl-CoA; omega-Hydroxy fatty acid; (R)-3-Hydroxybutanoyl-CoA; alpha-Hydroxy fatty acid; (S)-3-Hydroxyhexadecanoyl-CoA; 3-Oxopalmitoyl-CoA; (S)-3-Hydroxytetradecanoyl-CoA; 3-Oxotetradecanoyl-CoA; (S)-3-Hydroxydodecanoyl-CoA; 3-Oxododecanoyl-CoA; (S)-Hydroxydecanoyl-CoA; 3-Oxodecanoyl-CoA; (S)-3-Hydroxyoctanoyl-CoA; 3-Oxooctanoyl-CoA; (S)-Hydroxyhexanoyl-CoA; 3-Oxohexanoyl-CoA; Hexanoyl-CoA; trans-Hex-2-enoyl-CoA; trans-Hexadec-2-enoyl-CoA; trans-Tetradec-2-enoyl-CoA; Decanoyl-CoA; trans-Dec-2-enoyl-CoA; trans-Oct-2-enoyl-CoA; trans,cis-Lauro-2,6-dienoyl-CoA; cis,cis-3,6-Dodecadienoyl-CoA; Long-chain acyl-[acyl-carrier protein]

The pathway described above: Fatty acid degradation - Lynx rufus (bobcat)
KEGG pathway lruf00071
Class: Metabolism > Lipid metabolism

Modules complete in this genome
beta-Oxidation, acyl-CoA synthesis (M00086)
beta-Oxidation (M00087)

Related pathways
Citrate cycle (TCA cycle); Fatty acid biosynthesis; Fatty acid elongation; Glycerolipid metabolism; Glyoxylate and dicarboxylate metabolism; Butanoate metabolism
